A KEGG organism pathway
Organism: Actomonas aquatica (Prokaryotes > Bacteria > Verrucomicrobiota > Actomonas)
Projected from a reference pathway through KEGG orthologs, so not all of it need apply to this organism.
Only part of this genome's gene assignments is listed here.

[Reactions]
* L-Methionine => S-Adenosyl-L-methionine. Orthophosphate + Diphosphate + S-Adenosyl-L-methionine <=> ATP + L-Methionine + H2O (R00177, EC 2.5.1.6). Catalysed by S-adenosylmethionine synthetase: metK (K1X11_001765).
* cis-beta-D-Glucosyl-2-hydroxycinnamate => cis-2-Hydroxycinnamate. cis-beta-D-Glucosyl-2-hydroxycinnamate + H2O <=> cis-2-Hydroxycinnamate + D-Glucose (R04998, EC 3.2.1.21). Catalysed by beta-glucosidase: K1X11_013630, K1X11_013650, K1X11_018060, K1X11_018110; beta-glucosidase: K1X11_001735, K1X11_008065, K1X11_015065, K1X11_022040, K1X11_022820.

Name of this pathway: Biosynthesis of various plant secondary metabolites - Actomonas aquatica
KEGG pathway aaqw00999
Class: Metabolism > Biosynthesis of other secondary metabolites
